RNA processing > messenger ribonucleoparticle (mRNP) export > TREX/THO mRNP trafficking complex > THO subcomplex > component THOC5
Elaeis guineensis, MapMan bin assignment (PLAZA 5.0)

Identifier: 16.10.1.1.4
Parent bin: RNA processing > messenger ribonucleoparticle (mRNP) export > TREX/THO mRNP trafficking complex > THO subcomplex

Genes assigned to this bin (1):
- p5.00_sc00101_p0048
